GDP-alpha-D-mannose biosynthesis in Marchantia polymorpha

Class: Nucleotide-sugar biosynthesis. Proteins placed by automatic annotation (unreviewed entries).

Sub-pathway: alpha-D-mannose 1-phosphate from D-fructose 6-phosphate
Step 1 of 2: mannose-6-phosphate isomerase (EC 5.3.1.8). Genes: MARPO_0082s0088 (A0A2R6WKB4)
  D-mannose 6-phosphate = D-fructose 6-phosphate [RHEA:12356]
Step 2 of 2: phosphomannomutase (EC 5.4.2.8). Genes: MARPO_0004s0121 (A0A2R6XRY4)
  alpha-D-mannose 1-phosphate = D-mannose 6-phosphate [RHEA:11140]

Not placed at a step:
Other members. Genes: A0A1L7B546, MARPO_0034s0043 (A0A2R6X5R7)
